A KEGG organism pathway
Organism: Peromyscus leucopus (white-footed mouse) (Eukaryotes > Animals > Mammals > Rodents)
The steps and any description are KEGG's general ones. This genome's genes are matched to them by orthology.

Interactions and regulation (reference wiring, genes placed by orthology)
Egfr activates Grb2.
Sos1/Sos2 binds Grb2.
Kras binds Grb2.
Kras activates Braf.
Braf phosphorylates Map2k1.
Map2k1 phosphorylates Mapk1/Mapk3/114710523 [ERK].
Mapk1/Mapk3/114710523 [ERK] phosphorylates Ets1.
Mapk1/Mapk3/114710523 [ERK] inhibits Etv6.

Genes
Spire1 (114682355): spire [K02098]
Spire2 (114700999): spire [K02098]
Piwil4 (114685011): aubergine [K02156]
Piwil1 (114693713): aubergine [K02156]
Piwil2 (114698770): aubergine [K02156]
Fmn2 (114690672): LOW QUALITY PROTEIN: formin-2 [K02184]
Notch1 (114692821): LOW QUALITY PROTEIN: neurogenic locus notch homolog protein 1 [K02599]
Cpeb1 (114696205): cytoplasmic polyadenylation element-binding protein 1 isoform X1 [K02602]
Cpeb3 (114702440): cytoplasmic polyadenylation element-binding protein 3 isoform X1 [K02602]
Cpeb2 (114709230): LOW QUALITY PROTEIN: cytoplasmic polyadenylation element-binding protein 2 [K02602]
Cpeb4 (114709478): cytoplasmic polyadenylation element-binding protein 4 isoform X3 [K02602]
Ets1 (114699780): protein C-ets-1 isoform X1 [K02678]
Sos1 (114681621): son of sevenless homolog 1 [K03099]
Sos2 (114684224): son of sevenless homolog 2 isoform X1 [K03099]
Etv6 (114710355): transcription factor ETV6 [K03211]
Egfr (114705532): epidermal growth factor receptor isoform X1 [K04361; EC 2.7.10.1]
Grb2 (114707024): growth factor receptor-bound protein 2 [K04364]
Braf (114706830): LOW QUALITY PROTEIN: serine/threonine-protein kinase B-raf [K04365; EC 2.7.11.1]
Map2k1 (114691497): dual specificity mitogen-activated protein kinase kinase 1 isoform X2 [K04368; EC 2.7.12.2]
Mapk1 (114682732): mitogen-activated protein kinase 1 [K04371; EC 2.7.11.24]
Mapk3 (114704332): mitogen-activated protein kinase 3 [K04371; EC 2.7.11.24]
114710523: mitogen-activated protein kinase 1-like [K04371; EC 2.7.11.24]
Kras (114708477): GTPase KRas isoform X2 [K07827]
Notch2 (114686260): LOW QUALITY PROTEIN: neurogenic locus notch homolog protein 2 [K20994]
Notch3 (114686138): LOW QUALITY PROTEIN: neurogenic locus notch homolog protein 3 [K20995]
Notch4 (114705807): neurogenic locus notch homolog protein 4 [K20996]

Name of this pathway: Dorso-ventral axis formation - Peromyscus leucopus (white-footed mouse)
KEGG pathway pleu04320
Class: Organismal Systems > Development and regeneration
